Pathway: C5-Branched dibasic acid metabolism - Prevotella nigrescens
KEGG pathway pni00660
Organism: Prevotella nigrescens (Prokaryotes > Bacteria > Bacteroidota > Prevotella)
Projected from a reference pathway through KEGG orthologs, so not all of it need apply to this organism.
Only part of this genome's gene assignments is listed here.
Class: Metabolism > Carbohydrate metabolism

[Reactions]
* Itaconate <=> Itaconyl-CoA. ATP + Itaconate + CoA <=> ADP + Orthophosphate + Itaconyl-CoA (R02404, EC 6.2.1.5). Catalysed by succinyl-CoA synthetase alpha subunit: sucD (J5A59_05025); succinyl-CoA synthetase beta subunit: sucC (J5A59_05020).
